A KEGG organism pathway
Organism: Syntrophobotulus glycolicus (Prokaryotes > Bacteria > Clostridia > Syntrophobotulus)
Genes are placed on KEGG's reference pathway by orthology. The organism may not use every step.

Reactions
- L-Aspartate => 4-Phospho-L-aspartate. ATP + L-Aspartate <=> ADP + 4-Phospho-L-aspartate (R00480, EC 2.7.2.4). Catalysed by aspartate kinase: Sgly_2234.
- Sulfate => Adenylyl sulfate. ATP + Sulfate <=> Diphosphate + Adenylyl sulfate (R00529, EC 2.7.7.4). Catalysed by bifunctional enzyme CysN/CysC: sulfate adenylyltransferase subunit 1 (Sgly_0507); sulfate adenylyltransferase subunit 2: Sgly_0506.
- Pyruvate + L-Aspartate 4-semialdehyde => (2S,4S)-4-Hydroxy-2,3,4,5-tetrahydrodipicolinate. L-Aspartate 4-semialdehyde + Pyruvate <=> (2S,4S)-4-Hydroxy-2,3,4,5-tetrahydrodipicolinate + H2O (R10147, EC 4.3.3.7). Catalysed by 4-hydroxy-tetrahydrodipicolinate synthase: Sgly_2233.
- (2S,4S)-4-Hydroxy-2,3,4,5-tetrahydrodipicolinate => 2,3,4,5-Tetrahydrodipicolinate. 2,3,4,5-Tetrahydrodipicolinate + NAD+ + H2O <=> (2S,4S)-4-Hydroxy-2,3,4,5-tetrahydrodipicolinate + NADH + H+ (R04198, EC 1.17.1.8). Catalysed by 4-hydroxy-tetrahydrodipicolinate reductase: Sgly_2238.
- (2S,4S)-4-Hydroxy-2,3,4,5-tetrahydrodipicolinate => 2,3,4,5-Tetrahydrodipicolinate. 2,3,4,5-Tetrahydrodipicolinate + NADP+ + H2O <=> (2S,4S)-4-Hydroxy-2,3,4,5-tetrahydrodipicolinate + NADPH + H+ (R04199, EC 1.17.1.8). Catalysed by 4-hydroxy-tetrahydrodipicolinate reductase: Sgly_2238.

Other genes on the map
- Sgly_2235: aspartate semialdehyde dehydrogenase [K00133; EC 1.2.1.11]

This pathway is Monobactam biosynthesis - Syntrophobotulus glycolicus.
KEGG pathway sgy00261
Class: Metabolism > Biosynthesis of other secondary metabolites
